Organism: Barnesiella viscericola DSM 18177 C46, genome GCF_000512915.1 (Bacteroidota); 11 of 23 orthologous groups of one pathway present.

- AroGA, 3-deoxy-D-arabino-heptulosonate 7-phosphate (DAHP) synthase (COG2876; EC 2.5.1.54): BARVI_RS12510 (WP_025279523.1, 354 aa)
- AroB, 3-dehydroquinate synthetase (COG0337; EC 4.2.3.4): BARVI_RS05415 (WP_025278261.1, 351 aa)
- AroQ, 3-dehydroquinate dehydratase (COG0757; EC 4.2.1.10): BARVI_RS06955 (WP_025278536.1, 141 aa)
- AroE, Shikimate 5-dehydrogenase (COG0169; EC 1.1.1.25): BARVI_RS12765 (WP_025279573.1, 248 aa)
- AroK, Shikimate kinase (COG0703; EC 2.7.1.71): BARVI_RS06430 (WP_025278442.1, 191 aa)
- AroA, 5-enolpyruvylshikimate-3-phosphate synthase (COG0128; EC 2.5.1.19): BARVI_RS09325 (WP_025278983.1, 414 aa)
- AroC, Chorismate synthase (COG0082; EC 4.2.3.5): BARVI_RS05175 (WP_025278214.1, 357 aa)
- PheA, Chorismate mutase (COG1605; EC 5.4.99.5): BARVI_RS12510 (WP_025279523.1, 354 aa)
- PheA2, Prephenate dehydratase (COG0077; EC 4.2.1.51): BARVI_RS12520 (WP_025279525.1, 281 aa)
- TyrA, Prephenate dehydrogenase (COG0287; EC 1.3.1.12): BARVI_RS12505 (WP_025279522.1, 257 aa)
- TrpB2, Predicted alternative tryptophan synthase beta-subunit (paralog of TrpB) (COG1350; EC 4.2.1.20): BARVI_RS03890 (WP_025277966.1, 453 aa)
Not found in this genome: AroG1 (COG0722), AroG2 (COG3200), AroD (COG0710), AroK2 (COG1685), AroH (COG4401), TrpE (COG0147), PabA (COG0512), TrpD (COG0547), TrpF (COG0135), TrpC (COG0134), TrpA (COG0159), TrpB (COG0133)

Pathway or system: Aromatic amino acid biosynthesis.
